Pathway: Glycolysis / Gluconeogenesis - Harpegnathos saltator (Jerdon's jumping ant)
KEGG pathway hst00010
Organism: Harpegnathos saltator (Jerdon's jumping ant) (Eukaryotes > Animals > Insects > Hymenoptera)
Projected from a reference pathway through KEGG orthologs, so not all of it need apply to this organism.
Class: Metabolism > Carbohydrate metabolism

Glycolysis (Embden-Meyerhof pathway), glucose => pyruvate (module M00001, complete in this genome)
1. alpha-D-Glucose => alpha-D-Glucose 6-phosphate. ATP + alpha-D-Glucose <=> ADP + alpha-D-Glucose 6-phosphate (R01786, EC 2.7.1.1). Catalysed by hexokinase: 105189616, Hex-A (105189946). Alternatively: alpha-D-Glucose + ADP <=> alpha-D-Glucose 6-phosphate + AMP (R09085, EC 2.7.1.147). Catalysed by ADP-dependent glucokinase: 105183903.
2. alpha-D-Glucose 6-phosphate <=> D-Fructose 6-phosphate (R13199, EC 5.3.1.9). Catalysed by glucose-6-phosphate isomerase: Pgi (105185243).
3. D-Fructose 6-phosphate => D-Fructose 1,6-bisphosphate. ATP + D-Fructose 6-phosphate <=> ADP + D-Fructose 1,6-bisphosphate (R00756, EC 2.7.1.11). Catalysed by 6-phosphofructokinase 1: Pfk (105182502).
4. D-Fructose 1,6-bisphosphate <=> Glycerone phosphate + D-Glyceraldehyde 3-phosphate (R01068, EC 4.1.2.13). Catalysed by fructose-bisphosphate aldolase, class I: Ald1 (105183114), 105183117.
5. Glycerone phosphate <=> D-Glyceraldehyde 3-phosphate. D-Glyceraldehyde 3-phosphate <=> Glycerone phosphate (R01015, EC 5.3.1.1). Catalysed by triosephosphate isomerase (TIM): Tpi (105187557).
6. D-Glyceraldehyde 3-phosphate <=> 3-Phospho-D-glyceroyl phosphate. D-Glyceraldehyde 3-phosphate + Orthophosphate + NAD+ <=> 3-Phospho-D-glyceroyl phosphate + NADH + H+ (R01061, EC 1.2.1.12). Catalysed by glyceraldehyde 3-phosphate dehydrogenase (phosphorylating): 105187751.
7. 3-Phospho-D-glyceroyl phosphate <=> 3-Phospho-D-glycerate. ATP + 3-Phospho-D-glycerate <=> ADP + 3-Phospho-D-glyceroyl phosphate (R01512, EC 2.7.2.3). Catalysed by phosphoglycerate kinase: Pgk (105182652).
8. 3-Phospho-D-glycerate <=> 2-Phospho-D-glycerate. 2-Phospho-D-glycerate <=> 3-Phospho-D-glycerate (R01518, EC 5.4.2.11). Catalysed by 2,3-bisphosphoglycerate-dependent phosphoglycerate mutase: Pglym78 (105184831).
9. 2-Phospho-D-glycerate <=> Phosphoenolpyruvate. 2-Phospho-D-glycerate <=> Phosphoenolpyruvate + H2O (R00658, EC 4.2.1.11). Catalysed by enolase 1/2/3: 105184340, Eno (105192658).
10. Phosphoenolpyruvate => Pyruvate. ATP + Pyruvate <=> ADP + Phosphoenolpyruvate (R00200, EC 2.7.1.40). Catalysed by pyruvate kinase: 105182307.

Gluconeogenesis, oxaloacetate => fructose-6P (module M00003, complete in this genome)
1. Oxaloacetate => Phosphoenolpyruvate. GTP + Oxaloacetate <=> GDP + Phosphoenolpyruvate + CO2 (R00431, EC 4.1.1.32). Catalysed by phosphoenolpyruvate carboxykinase (GTP): 105187611. Alternatively: ITP + Oxaloacetate <=> IDP + Phosphoenolpyruvate + CO2 (R00726, EC 4.1.1.32). Catalysed by phosphoenolpyruvate carboxykinase (GTP): 105187611.
2. Phosphoenolpyruvate <=> 2-Phospho-D-glycerate. Reaction R00658 (105184340, Eno), as in step 9 of module M00001.
3. 2-Phospho-D-glycerate <=> 3-Phospho-D-glycerate. Reaction R01518 (Pglym78), as in step 8 of module M00001.
4. 3-Phospho-D-glycerate <=> 3-Phospho-D-glyceroyl phosphate. Reaction R01512 (Pgk), as in step 7 of module M00001.
5. 3-Phospho-D-glyceroyl phosphate <=> D-Glyceraldehyde 3-phosphate. Reaction R01061 (105187751), as in step 6 of module M00001.
6. D-Glyceraldehyde 3-phosphate <=> Glycerone phosphate. Reaction R01015 (Tpi), as in step 5 of module M00001.
7. Glycerone phosphate + D-Glyceraldehyde 3-phosphate <=> D-Fructose 1,6-bisphosphate. Reaction R01068 (Ald1, 105183117), as in step 4 of module M00001.
8. D-Fructose 1,6-bisphosphate => D-Fructose 6-phosphate. D-Fructose 1,6-bisphosphate + H2O <=> D-Fructose 6-phosphate + Orthophosphate (R00762, EC 3.1.3.11). Catalysed by fructose-1,6-bisphosphatase I: fbp (105192300).

Pyruvate oxidation, pyruvate => acetyl-CoA (module M00307, complete in this genome)
1. Pyruvate + Thiamin diphosphate => 2-(alpha-Hydroxyethyl)thiamine diphosphate. Pyruvate + Thiamin diphosphate <=> 2-(alpha-Hydroxyethyl)thiamine diphosphate + CO2 (R00014, EC 1.2.4.1). Catalysed by pyruvate dehydrogenase E1 component subunit alpha: 105190929; pyruvate dehydrogenase E1 component subunit beta: Pdhb (105189496), 105189808.
2. 2-(alpha-Hydroxyethyl)thiamine diphosphate + Enzyme N6-(lipoyl)lysine <=> [Dihydrolipoyllysine-residue acetyltransferase] S-acetyldihydrolipoyllysine + Thiamin diphosphate (R03270, EC 1.2.4.1). Catalysed by pyruvate dehydrogenase E1 component subunit alpha: 105190929; pyruvate dehydrogenase E1 component subunit beta: Pdhb, 105189808.
3. [Dihydrolipoyllysine-residue acetyltransferase] S-acetyldihydrolipoyllysine <=> Acetyl-CoA + Enzyme N6-(dihydrolipoyl)lysine. Acetyl-CoA + Enzyme N6-(dihydrolipoyl)lysine <=> CoA + [Dihydrolipoyllysine-residue acetyltransferase] S-acetyldihydrolipoyllysine (R02569, EC 2.3.1.12). Catalysed by pyruvate dehydrogenase E2 component (dihydrolipoyllysine-residue acetyltransferase): muc (105184750), 105183035.
- Alternative to steps 1-3: Pyruvate => Acetyl-CoA. Pyruvate + CoA + NAD+ <=> Acetyl-CoA + CO2 + NADH + H+ (R00209, EC 1.2.1.104). Catalysed by pyruvate dehydrogenase E1 component subunit alpha: 105190929; pyruvate dehydrogenase E1 component subunit beta: Pdhb, 105189808; dihydrolipoyl dehydrogenase: 105181675; pyruvate dehydrogenase E2 component (dihydrolipoyllysine-residue acetyltransferase): muc, 105183035.
4. Enzyme N6-(dihydrolipoyl)lysine <=> Enzyme N6-(lipoyl)lysine. Enzyme N6-(dihydrolipoyl)lysine + NAD+ <=> Enzyme N6-(lipoyl)lysine + NADH + H+ (R07618, EC 1.8.1.4). Catalysed by dihydrolipoyl dehydrogenase: 105181675.

Further reactions
- alpha-D-Glucose <=> beta-D-Glucose (R01602, EC 5.1.3.3). Catalysed by aldose 1-epimerase: 105187198, 105191512, 105189335.
- beta-D-Glucose => beta-D-Glucose 6-phosphate. ATP + beta-D-Glucose <=> ADP + beta-D-Glucose 6-phosphate (R01600, EC 2.7.1.1). Catalysed by hexokinase: 105189616, Hex-A.
- beta-D-Glucose <=> beta-D-Glucose 6-phosphate. beta-D-Glucose + ADP <=> beta-D-Glucose 6-phosphate + AMP (R09086, EC 2.7.1.147). Catalysed by ADP-dependent glucokinase: 105183903.
- alpha-D-Glucose 6-phosphate <=> beta-D-Glucose 6-phosphate (R02739, EC 5.1.3.15, 5.3.1.9). Catalysed by glucose-6-phosphate 1-epimerase: 105189125; glucose-6-phosphate isomerase: Pgi.
- alpha-D-Glucose 6-phosphate <=> beta-D-Fructose 6-phosphate (R02740, EC 5.3.1.9). Catalysed by glucose-6-phosphate isomerase: Pgi.
- 2,3-Bisphospho-D-glycerate => 2-Phospho-D-glycerate. 2,3-Bisphospho-D-glycerate + H2O <=> 2-Phospho-D-glycerate + Orthophosphate (R09532, EC 3.1.3.80). Catalysed by multiple inositol-polyphosphate phosphatase / 2,3-bisphosphoglycerate 3-phosphatase: 105184017, 105186207.
- Acetate => Acetyl-CoA. ATP + Acetate + CoA <=> AMP + Diphosphate + Acetyl-CoA (R00235, EC 6.2.1.1). Catalysed by acetyl-CoA synthetase: AcCoAS (105184341).
- Acetaldehyde <=> Acetate. Acetaldehyde + NAD+ + H2O <=> Acetate + NADH + H+ (R00710, EC 1.2.1.3). Catalysed by aldehyde dehydrogenase (NAD+): 105188920, 109504312; aldehyde dehydrogenase family 7 member A1: Aldh7A1 (105181543).
- (S)-Lactate <=> Pyruvate. (S)-Lactate + NAD+ <=> Pyruvate + NADH + H+ (R00703, EC 1.1.1.27). Catalysed by L-lactate dehydrogenase: 105190700, 105190702, 105185196, 105185198.
- Ethanol <=> Acetaldehyde. Ethanol + NADP+ <=> Acetaldehyde + NADPH + H+ (R00746, EC 1.1.1.2). Catalysed by alcohol dehydrogenase (NADP+): 105187493.
- Ethanol <=> Acetaldehyde. Ethanol + NAD+ <=> Acetaldehyde + NADH + H+ (R00754, EC 1.1.1.1). Catalysed by S-(hydroxymethyl)glutathione dehydrogenase / alcohol dehydrogenase: Fdh (105182327).
- D-Glucose 1-phosphate <=> alpha-D-Glucose 6-phosphate (R00959, EC 5.4.2.2). Catalysed by phosphoglucomutase: Pgm1 (105184006); phosphoglucomutase / phosphopentomutase: Pgm2a (105182219).

Modules complete in this genome
- Glycolysis, core module involving three-carbon compounds (M00002)
- Gluconeogenesis, oxaloacetate => fructose-6P (M00003)
- Glycolysis (Embden-Meyerhof pathway), glucose => pyruvate (M00001)
- Pyruvate oxidation, pyruvate => acetyl-CoA (M00307)
